Isoleucine, leucine, valine biosynthesis in Sulfuricaulis limicola HA5

Genome GCF_002355735.1 (Gammaproteobacteria); 10 of 11 orthologous groups present.

- IlvA, Threonine deaminase (COG1171; EC 4.3.1.19): SCL_RS12690 (WP_096361549.1, 504 aa)
  L-threonine = 2-oxobutanoate + NH4(+)
- IlvB, Acetolactate synthase large subunit (COG0028; EC 2.2.1.6): SCL_RS04165 (WP_096360057.1, 577 aa)
  2 pyruvate + H(+) = (2S)-2-acetolactate + CO2
- IlvH, Acetolactate synthase small subunit (COG0440; EC 2.2.1.6): SCL_RS04170 (WP_096360058.1, 163 aa)
  2 pyruvate + H(+) = (2S)-2-acetolactate + CO2
- IlvC, Ketol-acid reductoisomerase (COG0059; EC 1.1.1.86): SCL_RS04175 (WP_096360059.1, 338 aa)
  (1) (2R)-2,3-dihydroxy-3-methylbutanoate + NADP(+) = (2S)-2-acetolactate + NADPH + H(+). (2) (2R,3R)-2,3-dihydroxy-3-methylpentanoate + NADP(+) = (S)-2-ethyl-2-hydroxy-3-oxobutanoate + NADPH + H(+)
- IlvD, Dihydroxyacid dehydratase (COG0129; EC 4.2.1.9): SCL_RS09800 (WP_096361048.1, 560 aa)
  (2R)-2,3-dihydroxy-3-methylbutanoate = 3-methyl-2-oxobutanoate + H2O
- LeuA, Isopropylmalate synthase (COG0119; EC 2.3.3.13): SCL_RS04190 (WP_096360062.1, 515 aa)
  3-methyl-2-oxobutanoate + acetyl-CoA + H2O = (2S)-2-isopropylmalate + CoA + H(+)
- LeuC, 3-isopropylmalate dehydratase large subunit (COG0065; EC 4.2.1.33): SCL_RS09320 (WP_172426006.1, 468 aa)
  (2R,3S)-3-isopropylmalate = (2S)-2-isopropylmalate
- LeuD, 3-isopropylmalate dehydratase small subunit (COG0066; EC 4.2.1.33): SCL_RS09315 (WP_096360961.1, 213 aa)
  (2R,3S)-3-isopropylmalate = (2S)-2-isopropylmalate
- IlvE, Branched-chain amino acid aminotransferase (COG0115; EC 2.6.1.42): SCL_RS01005 (WP_096359201.1, 288 aa), SCL_RS06775 (WP_096360513.1, 272 aa), SCL_RS13295 (WP_096361663.1, 306 aa)
  L-leucine + 2-oxoglutarate = 4-methyl-2-oxopentanoate + L-glutamate
- AspB, Alanine aminotransferase (COG0436; EC 2.6.1.2): SCL_RS05215 (WP_096360243.1, 385 aa), SCL_RS06515 (WP_096360466.1, 402 aa), SCL_RS07325 (WP_096360610.1, 405 aa), SCL_RS07410 (WP_096360623.1, 397 aa)
  L-alanine + 2-oxoglutarate = pyruvate + L-glutamate
Not found in this genome: TyrB (COG1448)
